Valine, leucine and isoleucine biosynthesis in Mycolicibacterium canariasense
Subsystem of 228230.4 (emmamglass/ProbioticsAndWomensHealth), a genome-scale metabolic model of Mycolicibacterium canariasense. It holds 18 reactions and 15 genes.
The model file names no subsystems; reactions are grouped by the subsystem or pathway that their identifiers have in BiGG, VMH, KEGG or MetaCyc, so a group may be only a fragment of its pathway.
The model names genes by KEGG entries, such as myn:MyAD_10400. These are probably homologs, not this organism's own genes.

reaction | equation | compartment | EC | gene rule | PMID
(S)-2-acetolactate pyruvate-lyase (carboxylating) | 2 Pyruvate + H+ => CO2 + (2S)-2-hydroxy-2-methyl-3-oxobutanoate | cytosol | 2.2.1.6, 4.1.3.18 | myn:MyAD_10400 or myn:MyAD_18040 or mdx:BTO20_28150 or myn:MyAD_10395 | -
(R)-2,3-Dihydroxy-3-methylbutanoate:NADP+ oxidoreductase (isomerizing) | NADPH + H+ + (2S)-2-hydroxy-2-methyl-3-oxobutanoate <=> NADP + (2R)-2,3-dihydroxy-3-methylbutanoate | cytosol | 1.1.1.86 | mdx:BTO20_23505 | -
(R)-2,3-Dihydroxy-3-methylbutanoate hydro-lyase | (2R)-2,3-dihydroxy-3-methylbutanoate => H2O + 3-Methyl-2-oxobutanoate | cytosol | 4.2.1.9 | myv:G155_10260 or mmc:Mmcs_0146 | -
2-Isopropylmalate Synthase | H2O + Acetyl-CoA + 3-Methyl-2-oxobutanoate => 2-Isopropylmalate + CoA + H+ | cytosol | 2.3.3.13, 4.1.3.12 | mdx:BTO20_03025 or pyw:PYWP30_00912 or mten:GWK48_02435 | -
Isopropylmalate Isomerase | 2-Isopropylmalate <=> 2-Isopropylmaleate + H2O | cytosol | 4.2.1.33 | mft:XA26_23660 or myn:MyAD_10495 | -
Isopropylmalate Isomerase | 3-Isopropylmalate <=> H2O + 2-Isopropylmaleate | cytosol | 4.2.1.33 | mft:XA26_23660 or myn:MyAD_10495 | -
Valine--Pyruvate Aminotransferase | Pyruvate + L-Valine <=> L-Alanine + 3-Methyl-2-oxobutanoate | cytosol | 2.6.1.66 | msm:MSMEG_0688 | -
(S)-2-Acetolactate methylmutase | (2S)-2-hydroxy-2-methyl-3-oxobutanoate <=> 2-Oxo-3-hydroxyisovalerate | cytosol | 1.1.1.86, 5.4.99.3 | mdx:BTO20_23505 | -
(R)-2,3-Dihydroxy-3-methylbutanoate:NADP+ oxidoreductase | NADP + 2,3-Dihydroxy-isovalerate <=> NADPH + H+ + 2-Oxo-3-hydroxyisovalerate | cytosol | 1.1.1.86 | mdx:BTO20_23505 | -
(2R,3S)-3-isopropylmalate:NAD+ oxidoreductase | 3-Isopropylmalate + NAD <=> 2-isopropyl-3-oxosuccinate + NADH + H+ | cytosol | 1.1.1.85 | myn:MyAD_10430 | -
Dihydroxy-Acid Dehydratase | 2,3-Dihydroxy-3-methylvalerate => H2O + 3MOP | cytosol | 4.2.1.9 | myv:G155_10260 or mmc:Mmcs_0146 | -
L-Isoleucine:NAD+ oxidoreductase(deaminating) | L-Isoleucine + H2O + NAD <=> 3MOP + NADH + NH3 + H+ | cytosol | 1.4.1.9 | ase:ACPL_4325 | -
(R)-2,3-Dihydroxy-3-methylpentanoate:NADP+ oxidoreductase | NADP + 2,3-Dihydroxy-3-methylvalerate <=> NADPH + H+ + (R)-3-Hydroxy-3-methyl-2-oxopentanoate | cytosol | 1.1.1.86 | mdx:BTO20_23505 | -
(S)-2-Aceto-2-hydroxybutanoate:NADP+ oxidoreductase (isomerizing) | 2-Aceto-2-hydroxybutanoate <=> (R)-3-Hydroxy-3-methyl-2-oxopentanoate | cytosol | 1.1.1.86, 5.4.99.3 | mdx:BTO20_23505 | -
(R)-2-Methylmalate Hydro-Lyase | D-Citramalate <=> H2O + Citraconate | cytosol | 4.2.1.35 | mft:XA26_23660 or myn:MyAD_10495 | -
2-methylmaleate hydratase | Citraconate + H2O <=> D-erythro-3-Methylmalate | cytosol | - | mft:XA26_23660 or myn:MyAD_10495 | -
(2R,3S)-3-methylmalate:NAD+ oxidoreductase | D-erythro-3-Methylmalate + NAD => NADH + CO2 + 2-Oxobutyrate | cytosol | 1.1.1.85 | myn:MyAD_10430 | -
Acetolactate Synthase | Pyruvate + H+ + 2-Oxobutyrate <=> CO2 + 2-Aceto-2-hydroxybutanoate | cytosol | 2.2.1.6 | myn:MyAD_10400 or myn:MyAD_18040 or mdx:BTO20_28150 or myn:MyAD_10395 | -